DNA replication in Sphingobium xenophagum

Class: Genetic information processing. Proteins placed by automatic annotation (unreviewed entries).

Member: ribonucleoside-diphosphate reductase (EC 1.17.4.1). Genes: MBESOW_P3170 (A0A401J5I4), MBESOW_P3168 (A0A401J5J7)
  a 2'-deoxyribonucleoside 5'-diphosphate + [thioredoxin]-disulfide + H2O = a ribonucleoside 5'-diphosphate + [thioredoxin]-dithiol [RHEA:23252]
